Organism: Campylorhamphus procurvoides. Proteins placed by automatic annotation (unreviewed entries).

Sub-pathway: thiamine diphosphate from thiamine
Step 1 of 1. Genes: Tpk1 (CAMPRO_R05312, A0A851MSD9)
  thiamine + UTP = thiamine diphosphate + UMP + H(+) [RHEA:79423]

Pathway: thiamine diphosphate biosynthesis (cofactor biosynthesis) in Campylorhamphus procurvoides.
